Protein homeostasis > proteolysis > serine-type peptidase activities > S54-class protease (RBL))
Solanum lycopersicum, MapMan bin assignment (MapMan store resource 539)

Identifier: 19.4.2.6
Parent bin: Protein homeostasis > proteolysis > serine-type peptidase activities

Genes assigned to this bin (18):
LOC101245811, LOC101248255, LOC101255455, LOC101258578, LOC101258586, LOC101259931, LOC101261726, LOC101266682, LOC101268211, LOC101268356, LOC101268873, Solyc01g104250, Solyc05g016380, Solyc06g005580, Solyc10g012245, Solyc10g012295, Solyc12g038590, Solyc12g038600
